Methionine and cysteine metabolism in Atopobium parvulum DSM 20469
Subsystem of AGORA2 Atopobium parvulum DSM 20469, a genome-scale metabolic model of Atopobium parvulum DSM 20469, version 2.01. It holds 11 reactions and 10 genes.

1. S-adenosylhomocysteine nucleosidase reversible (AHCYSNS_r), EC 3.2.2.9
   S-Adenosyl-L-homocysteine + Water <=> Adenine + S-Ribosyl-L-homocysteine  (cytosol)
   Genes: g.1956.peg.141 and g.1956.peg.141

2. Cysteine Desulfhydrase (CYSDS), EC 4.4.1.1
   L-cysteine + Water => Hydrogen sulfide + Ammonium + Pyruvate  (cytosol)
   Genes: g.1956.peg.461

3. O-acetylhomoserine (thiol)-lyase (AHSERL2), EC 2.5.1.49
   O-Acetyl-L-homoserine + Hydrogen sulfide => Acetate + proton + L-homocysteine  (cytosol)
   Genes: 521095.5.peg.904

4. O-Acetyl-L-homoserine acetate-lyase (AHSERL3), EC 2.5.1.49
   O-Acetyl-L-homoserine + Reduced thioredoxin + thiosulfate(2-) <=> Acetate + proton + L-homocysteine + Sulfite + Oxidized thioredoxin  (cytosol)
   Genes: 521095.5.peg.904

5. L-methionine-S-oxide reductase, reversible (METSOXR1r), EC 1.8.4.13, 1.8.4.14
   L-Methionine Sulfoxide + Reduced thioredoxin <=> Water + L-methionine + Oxidized thioredoxin  (cytosol)
   Genes: g.1956.peg.1048

6. Methionine Adenosyltransferase (METAT), EC 2.5.1.6
   ATP + Water + L-methionine => S-Adenosyl-L-methionine + hydrogenphosphate + Diphosphate  (cytosol)
   Genes: g.1956.peg.354

7. O-succinylhomoserine lyase (H2S), irreversible (SHSL2), EC 4.2.99.9
   Hydrogen sulfide + O-Succinyl-L-homoserine => proton + L-homocysteine + Succinate  (cytosol)
   Genes: g.1956.peg.67

8. homoserine O-trans-acetylase (HSERTA), EC 2.3.1.31
   Acetyl-CoA + L-homoserine <=> O-Acetyl-L-homoserine + Coenzyme A  (cytosol)
   Genes: 521095.6.74.peg

9. 3-Mercaptolactate:NAD+ Oxidoreductase (MCLOR), EC 1.1.1.27
   3-Mercaptolactate + Nicotinamide adenine dinucleotide <=> proton + 3-mercaptopyruvate + Nicotinamide adenine dinucleotide - reduced  (cytosol)
   Genes: g.1956.peg.795

10. Serine acetyltransferase (EC 2.3.1.30) (SERATi)
   Acetyl-CoA + L-serine => O-Acetyl-L-serine + Coenzyme A  (cytosol)
   Genes: 521095.6.510_3.peg

11. L-Serine Ammonia-Lyase Ec:4.3.1.17 (r0060)
   L-serine => Ammonium + Pyruvate  (cytosol)
   Genes: g.1956.peg.206 and g.1956.peg.206

Genes: g.1956.peg.141, 521095.5.peg.904, g.1956.peg.461, 521095.6.74.peg, g.1956.peg.795, g.1956.peg.354, g.1956.peg.1048, 521095.6.510_3.peg, g.1956.peg.67, g.1956.peg.206